Organism: Setaria viridis
Source: MapMan bin assignment (PLAZA 5.0)

N-degron pathways (33):
LOC117837755, Sevir.7G255900, LOC117855949, Sevir.5G214000, LOC117839980, LOC117839727, LOC117839599, LOC117852700, LOC117842390, LOC117848714, LOC117854690, LOC117837309, LOC117852143, LOC117858232, LOC117840460, LOC117856764, LOC117833701, LOC117848442, LOC117837917, LOC117852263, LOC117861435, LOC117840086, LOC117847775, LOC117857753, LOC117860908,
Sevir.2G247100, LOC117864075, LOC117852265, LOC117850613, LOC117851052, LOC117860533, LOC117862530, LOC117855160

Conjugation (468):
LOC117833453, LOC117833458, LOC117833471, LOC117833481, LOC117833482, LOC117833567, LOC117833625, LOC117833702, LOC117833993, LOC117833995, LOC117834006, LOC117834635, LOC117834636, LOC117834638, LOC117834885, LOC117835140, LOC117835185, LOC117835232, LOC117835314, LOC117835480, LOC117835581, LOC117835689, LOC117835804, LOC117835988, LOC117836057,
LOC117836197, LOC117836282, LOC117836392, LOC117836468, LOC117836821, LOC117836911, LOC117837187, LOC117837196, LOC117837209, LOC117837309, LOC117837584, LOC117837612, LOC117837703, LOC117837745, LOC117837769, LOC117837845, LOC117837964, LOC117838092, LOC117838161, LOC117838315, LOC117838331, LOC117838351, LOC117838386, LOC117838540, LOC117838545,
LOC117838572, LOC117838602, LOC117838672, LOC117838673, LOC117838682, LOC117838710, LOC117838747, LOC117838877, LOC117838883, LOC117838915, LOC117838936, LOC117839072, LOC117839089, LOC117839128, LOC117839200, LOC117839319, LOC117839457, LOC117839525, LOC117839599, LOC117839617, LOC117839847, LOC117839858, LOC117839909, LOC117839930, LOC117840086,
LOC117840280, LOC117840354, LOC117840368, LOC117840374, LOC117840384, LOC117840529, LOC117840679, LOC117840754, LOC117840782, LOC117840794, LOC117840821, LOC117840935, LOC117840942, LOC117840956, LOC117841010, LOC117841012, LOC117841030, LOC117841116, LOC117841487, LOC117841520, LOC117841604, LOC117841703, LOC117841732, LOC117841941, LOC117842000,
LOC117842099, LOC117842162, LOC117842191, LOC117842211, LOC117842235, LOC117842293, LOC117842335, LOC117842460, LOC117842485, LOC117842491, LOC117842571, LOC117842574, LOC117842622, LOC117842647, LOC117842789, LOC117842798, LOC117842960, LOC117843061, LOC117843081, LOC117843114, LOC117843192, LOC117843225, LOC117843293, LOC117843420, LOC117843421,
LOC117843460, LOC117843498, LOC117843525, LOC117843643, LOC117843732, LOC117843733, LOC117843734, LOC117843836, LOC117843848, LOC117843856, LOC117843863, LOC117843924, LOC117843946, LOC117844093, LOC117844146, LOC117844301, LOC117844338, LOC117844374, LOC117844376, LOC117844434, LOC117844483, LOC117844485, LOC117844548, LOC117844634, LOC117844742,
LOC117844753, LOC117844790, LOC117844809, LOC117844850, LOC117844942, LOC117845075, LOC117845137, LOC117845250, LOC117845255, LOC117845414, LOC117845479, LOC117845638, LOC117845730, LOC117845880, LOC117845899, LOC117845907, LOC117845957, LOC117846022, LOC117846087, LOC117846140, LOC117846310, LOC117846403, LOC117846455, LOC117846514, LOC117846572,
LOC117846953, LOC117847002, LOC117847034, LOC117847154, LOC117847281, LOC117847318, LOC117847399, LOC117847590, LOC117847622, LOC117847627, LOC117847631, LOC117847959, LOC117848018, LOC117848020, LOC117848050, LOC117848108, LOC117848135, LOC117848174, LOC117848215, LOC117848248, LOC117848286, LOC117848293, LOC117848303, LOC117848355, LOC117848410,
LOC117848488, LOC117848560, LOC117848566, LOC117848595, LOC117848609, LOC117848710, LOC117848754, LOC117848816, LOC117848949, LOC117848956, LOC117849135, LOC117849355, LOC117849457, LOC117849525, LOC117849532, LOC117849576, LOC117849632, LOC117849798, LOC117849875, LOC117849884, LOC117849889, LOC117849935, LOC117849951, LOC117850002, LOC117850076,
LOC117850104, LOC117850130, LOC117850146, LOC117850147, LOC117850213, LOC117850218, LOC117850304, LOC117850330, LOC117850350, LOC117850500, LOC117850632, LOC117850778, LOC117850851, LOC117850941, LOC117851246, LOC117851337, LOC117851452, LOC117851497, LOC117851524, LOC117851534, LOC117851682, LOC117851690, LOC117851836, LOC117851963, LOC117852039,
LOC117852081, LOC117852176, LOC117852209, LOC117852218, LOC117852263, LOC117852279, LOC117852280, LOC117852327, LOC117852460, LOC117852501, LOC117852568, LOC117852577, LOC117852601, LOC117852652, LOC117852660, LOC117852684, LOC117852728, LOC117852749, LOC117852759, LOC117852782, LOC117852901, LOC117852972, LOC117853110, LOC117853144, LOC117853187,
LOC117853296, LOC117853343, LOC117853725, LOC117853750, LOC117853806, LOC117853853, LOC117853992, LOC117854017, LOC117854049, LOC117854064, LOC117854094, LOC117854197, LOC117854496, LOC117854564, LOC117854632, LOC117855061, LOC117855095, LOC117855173, LOC117855323, LOC117855345, LOC117855357, LOC117855442, LOC117855504, LOC117855553, LOC117855730,
LOC117855788, LOC117855791, LOC117855929, LOC117856011, LOC117856141, LOC117856453, LOC117856543, LOC117856700, LOC117856829, LOC117856891, LOC117856907, LOC117856918, LOC117856993, LOC117857000, LOC117857013, LOC117857014, LOC117857025, LOC117857052, LOC117857061, LOC117857169, LOC117857175, LOC117857315, LOC117857620, LOC117857713, LOC117857801,
LOC117857877, LOC117857983, LOC117858027, LOC117858160, LOC117858167, LOC117858177, LOC117858190, LOC117858216, LOC117858250, LOC117858381, LOC117858490, LOC117858527, LOC117858558, LOC117858615, LOC117858667, LOC117858892, LOC117858997, LOC117859062, LOC117859095, LOC117859144, LOC117859186, LOC117859344, LOC117859578, LOC117859606, LOC117859698,
LOC117859736, LOC117859748, LOC117859752, LOC117859858, LOC117859865, LOC117859906, LOC117859915, LOC117860058, LOC117860154, LOC117860288, LOC117860305, LOC117860316, LOC117860458, LOC117860599, LOC117860615, LOC117860617, LOC117860853, LOC117860915, LOC117861087, LOC117861239, LOC117861292, LOC117861372, LOC117861476, LOC117861529, LOC117861586,
LOC117861892, LOC117861893, LOC117861994, LOC117862022, LOC117862121, LOC117862169, LOC117862281, LOC117862405, LOC117862421, LOC117862653, LOC117862663, LOC117862795, LOC117862916, LOC117862954, LOC117863063, LOC117863126, LOC117863154, LOC117863195, LOC117863209, LOC117863238, LOC117863256, LOC117863258, LOC117863275, LOC117863506, LOC117863534,
LOC117863571, LOC117863582, LOC117863689, LOC117863793, LOC117863845, LOC117863862, LOC117863871, LOC117863881, LOC117863915, LOC117863930, LOC117863938, LOC117864053, LOC117864146, LOC117864178, LOC117864514, LOC117864665, LOC117865186, LOC117865191, LOC117865232, LOC117865246, LOC117865349, LOC117865416, LOC117865456, LOC117865509, LOC117865539,
LOC117865562, LOC117865777, LOC117865871, LOC117865915, LOC117865959, LOC117866570, LOC117866661, LOC117866664, LOC117866762, LOC117866772, LOC117867014, LOC117867032, LOC140221351, LOC140221511, LOC140222372, LOC140222945, LOC140223036, LOC140223286, LOC140223568, Sevir.1G077501, Sevir.1G115800, Sevir.1G153800, Sevir.1G286450, Sevir.1G286600, Sevir.2G021800,
Sevir.2G375300, Sevir.2G377300, Sevir.2G407900, Sevir.2G420001, Sevir.4G140500, Sevir.4G141000, Sevir.4G155500, Sevir.5G058500, Sevir.5G123400, Sevir.6G210132, Sevir.7G058900, Sevir.7G231700, Sevir.7G232100, Sevir.8G001400, Sevir.8G001900, Sevir.8G258600, Sevir.9G486400, Sevir.9G511500

Deconjugation (70):
LOC117852201, LOC117845362, LOC117846626, LOC117858810, LOC117838320, LOC117841377, LOC117860788, LOC117837955, LOC117842418, LOC117862548, Sevir.8G058600, LOC117852335, LOC117840503, LOC117852080, LOC117867065, LOC117848201, LOC117838667, LOC117859530, Sevir.6G082400, LOC117839201, LOC117866276, LOC117835396, LOC117849563, LOC117860760, LOC117867001,
LOC117848701, LOC117839030, LOC117848046, LOC117851044, LOC117852424, Sevir.5G009900, LOC117845303, LOC117841597, LOC117843811, LOC117849435, LOC117865238, LOC117838791, LOC117851774, Sevir.6G225400, LOC117848082, LOC117839652, LOC117856979, LOC117864170, LOC117845135, LOC117860916, LOC117865430, LOC117854665, LOC117846004, LOC117863868, LOC117859245,
LOC117839198, LOC117861440, LOC117848973, LOC117860018, LOC117859693, LOC117849610, LOC117844768, LOC117857653, LOC117865240, LOC117861169, LOC117856952, LOC117858561, LOC117859192, LOC117842037, LOC117840709, LOC117863551, LOC117841528, LOC117841618, LOC117850325, LOC117860693

Membrane-associated degradation (40):
LOC117833722 LOC117836766 LOC117837233 LOC117837721 LOC117838336 LOC117839106 LOC117839246 LOC117839454 LOC117840013 LOC117840208 LOC117840309 LOC117840792 LOC117843848 LOC117844791 LOC117844892 LOC117844989 LOC117850687 LOC117850765 LOC117850778 LOC117852187 LOC117852518 LOC117852713 LOC117852928 LOC117852997 LOC117854055
LOC117854693 LOC117856179 LOC117857238 LOC117857620 LOC117858872 LOC117860018 LOC117861933 LOC117862007 LOC117863399 LOC117863810 LOC117864402 LOC117865259 LOC117865712 LOC117865727 Sevir.9G544200

26S (57):
LOC117841440, LOC117851725, LOC117839385, LOC117851251, LOC117862255, LOC117840814, LOC117860240, LOC117854162, LOC117855085, LOC117840652, LOC117860855, LOC117839102, LOC117838104, LOC117834760, LOC117844710, LOC117852952, LOC117848629, LOC117857157, LOC117865633, LOC117864293, LOC117860263, LOC117837083, LOC117852272, LOC117852617, LOC117842074,
LOC117857831, LOC117862520, LOC117862761, LOC117860494, LOC117859815, LOC117848901, LOC117846007, LOC117839984, LOC117863683, LOC117860480, LOC117839558, LOC117854208, LOC117847292, LOC117839988, LOC117839093, LOC117843629, LOC117842012, LOC117864917, LOC117863525, LOC117852356, LOC117848116, LOC117848323, LOC117863910, LOC117864414, LOC117855190,
LOC117852736, LOC117855909, LOC117850309, LOC117851749, Sevir.6G253500, LOC117835574, LOC117844648

MapMan bin: Protein homeostasis > ubiquitin-proteasome system
Identifier: 19.2
Parent bin: Protein homeostasis
Child terms with annotated genes: Protein homeostasis > ubiquitin-proteasome system > N-degron pathways (33); Protein homeostasis > ubiquitin-proteasome system > ubiquitin-fold protein conjugation (468); Protein homeostasis > ubiquitin-proteasome system > ubiquitin-fold protein deconjugation (70); Protein homeostasis > ubiquitin-proteasome system > membrane-associated protein degradation (40); Protein homeostasis > ubiquitin-proteasome system > 26S proteasome (57)
